Organism: Plesiomonas shigelloides MS-17-188, genome GCF_003019855.1 (Gammaproteobacteria); 2 of 2 orthologous groups of one pathway present.

- AdhE, Succinate-semialdehyde dehydrogenase (COG1012; EC 1.2.1.16): C7R88_RS00380 (WP_010864077.1, 465 aa), C7R88_RS05450 (WP_039046152.1, 887 aa), C7R88_RS06015 (WP_106911117.1, 474 aa), C7R88_RS06480 (WP_084977166.1, 505 aa), C7R88_RS09525 (WP_106911451.1, 487 aa)
- PutA, Proline dehydrogenase (COG0506; EC 1.5.5.2): C7R88_RS15980 (WP_106912186.1, 1354 aa)

Pathway or system: Proline degradation.
